# Protein biosynthesis > ribosome biogenesis > small ribosomal subunit (SSU) > SSU processome > pre-40S ribosomal subunit nuclear assembly > assembly factor (SWA3/RH36)

Organism: Lotus japonicus
Source: MapMan bin assignment (PLAZA 5.0)

Genes assigned to this bin (1):
- Lj3g0027557

Identifier: 17.1.3.2.1.14
Parent bin: Protein biosynthesis > ribosome biogenesis > small ribosomal subunit (SSU) > SSU processome > pre-40S ribosomal subunit nuclear assembly
